Clusters of the STRING functional association network
Organism: Lupinus angustifolius
Each line gives the genes, then the name.

TanjilG_23271, TanjilG_09375, TanjilG_31011, TanjilG_24328, TanjilG_19757, TanjilG_01891 -> Mixed, incl. Vesicle uncoating, and GBF-interacting protein 1, N-terminal
TanjilG_27389, TanjilG_10950, TanjilG_26698, TanjilG_31048, TanjilG_24559 -> Mixed, incl. CYC/TB1, R domain, and Protein kinase C-activating G protein-coupled receptor signaling pathway
TanjilG_13910, TanjilG_06802, TanjilG_06767, TanjilG_27384, TanjilG_32334 -> Mixed, incl. KIX domain, and Protein BREAKING OF ASYMMETRY IN THE STOMATAL LINEAGE
TanjilG_12280, TanjilG_18123, TanjilG_17886, TanjilG_00477, TanjilG_04290, TanjilG_20360 -> Mixed, incl. F-box associated domain, type 3, and Chitinase-like
TanjilG_13664, TanjilG_17961, TanjilG_22955, TanjilG_03465, TanjilG_03407, TanjilG_22537, TanjilG_28960 -> Mixed, incl. Calmodulin binding protein PICBP-like, and AT4G37440-like
TanjilG_15048, TanjilG_17717, TanjilG_13597, TanjilG_13123, TanjilG_14441, TanjilG_11624, TanjilG_16115, TanjilG_30989, TanjilG_17570, TanjilG_20440, TanjilG_02798, TanjilG_09613, TanjilG_29469, TanjilG_00257, TanjilG_25483, TanjilG_00521, TanjilG_10393, TanjilG_29438, TanjilG_29696, TanjilG_05269, TanjilG_20069, TanjilG_28013, TanjilG_21417, TanjilG_04387, TanjilG_08819, TanjilG_18812, TanjilG_18851, TanjilG_19122, TanjilG_17795 -> Mixed, incl. GBF-interacting protein 1, and Protein of unknown function DUF789
TanjilG_15048, TanjilG_17717, TanjilG_13597, TanjilG_13123, TanjilG_14441, TanjilG_11624, TanjilG_16115, TanjilG_17570, TanjilG_20440, TanjilG_02798, TanjilG_09613, TanjilG_29469, TanjilG_25483, TanjilG_00521, TanjilG_29438, TanjilG_29696, TanjilG_20069, TanjilG_28013, TanjilG_04387, TanjilG_08819, TanjilG_18812, TanjilG_18851, TanjilG_19122, TanjilG_17795 -> Mixed, incl. GBF-interacting protein 1, and Myosin-binding protein
TanjilG_15048, TanjilG_13123, TanjilG_14441, TanjilG_11624, TanjilG_16115, TanjilG_17570, TanjilG_20440, TanjilG_02798, TanjilG_09613, TanjilG_00521, TanjilG_29438, TanjilG_29696, TanjilG_20069, TanjilG_28013, TanjilG_04387, TanjilG_18812, TanjilG_19122, TanjilG_17795 -> Mixed, incl. GBF-interacting protein 1, and Protein of unknown function DUF789
TanjilG_14872, TanjilG_12070, TanjilG_22943, TanjilG_19562, TanjilG_24987, TanjilG_08683, TanjilG_12325, TanjilG_08498, TanjilG_29640, TanjilG_26789, TanjilG_04764 -> U2 snRNP, and SDE2-like, C-terminal domain
TanjilG_13123, TanjilG_11624, TanjilG_20440, TanjilG_29438, TanjilG_04387, TanjilG_18812 -> Mixed, incl. FCS-Like Zinc finger 10/11, and DNA-binding domain
TanjilG_15048, TanjilG_16115, TanjilG_02798, TanjilG_29696, TanjilG_20069, TanjilG_28013 -> Mixed, incl. GBF-interacting protein 1, and VQ motif-containing protein 15/22
TanjilG_17717, TanjilG_13597, TanjilG_29469, TanjilG_25483, TanjilG_08819, TanjilG_18851 -> Mixed, incl. AT4G37440-like, and Protein EMSY-LIKE, plant
TanjilG_14872, TanjilG_22943, TanjilG_19562, TanjilG_08683, TanjilG_26789 -> U2 snRNA binding, and Splicing factor 3B subunit 1
TanjilG_30989, TanjilG_00257, TanjilG_10393, TanjilG_05269, TanjilG_21417 -> Mixed, incl. GBF-interacting protein 1, and Transcription factor LHW-like
TanjilG_23233, TanjilG_16199, TanjilG_09563, TanjilG_14213, TanjilG_30751, TanjilG_30528, TanjilG_26957, TanjilG_12146, TanjilG_13681, TanjilG_32189, TanjilG_14427, TanjilG_06993, TanjilG_24960, TanjilG_25739, TanjilG_05154, TanjilG_05177, TanjilG_04788, TanjilG_23509, TanjilG_04280, TanjilG_18456 -> Mixed, incl. Uncharacterized protein At4g26450-like, and Domain unknown function DUF295
TanjilG_23233, TanjilG_30751, TanjilG_30528, TanjilG_26957, TanjilG_32189, TanjilG_24960, TanjilG_25739, TanjilG_04788, TanjilG_23509, TanjilG_18456 -> Mixed, incl. Uncharacterized protein At4g26450-like, and Probable zinc-ribbon domain
TanjilG_30528, TanjilG_26957, TanjilG_24960, TanjilG_25739, TanjilG_23509 -> Mixed, incl. Uncharacterized protein At4g26450-like, and Probable zinc-ribbon domain
TanjilG_23233, TanjilG_30751, TanjilG_32189, TanjilG_04788, TanjilG_18456 -> Mixed, incl. Uncharacterized protein At4g26450-like, and Protein of unknown function DUF863, plant
TanjilG_16199, TanjilG_14213, TanjilG_13681, TanjilG_05154, TanjilG_05177, TanjilG_04280 -> Mixed, incl. Protein TRM32-like, and Catabolite repression
TanjilG_22339, TanjilG_24288, TanjilG_16256, TanjilG_10020, TanjilG_03812, TanjilG_24057, TanjilG_30984, TanjilG_09893, TanjilG_14307, TanjilG_10115, TanjilG_18776, TanjilG_12783, TanjilG_31035, TanjilG_24287, TanjilG_16109, TanjilG_10095, TanjilG_14694, TanjilG_14451, TanjilG_11287, TanjilG_32461, TanjilG_17936, TanjilG_31252, TanjilG_04617, TanjilG_02133, TanjilG_11119, TanjilG_28402, TanjilG_06238, TanjilG_08285, TanjilG_21630, TanjilG_21627, TanjilG_01462, TanjilG_12549, TanjilG_07347, TanjilG_17145, TanjilG_27524, TanjilG_10358, TanjilG_03913, TanjilG_29646, TanjilG_32599, TanjilG_08638, TanjilG_10219, TanjilG_20114, TanjilG_20116, TanjilG_03252, TanjilG_01296, TanjilG_28321, TanjilG_07999, TanjilG_09324, TanjilG_13359, TanjilG_10627 -> Mostly uncharacterized, incl. Plant protein of unknown function, and Protein of unknown function (DUF1666)
TanjilG_22339, TanjilG_24288, TanjilG_16256, TanjilG_10020, TanjilG_03812, TanjilG_24057, TanjilG_30984, TanjilG_09893, TanjilG_14307, TanjilG_10115, TanjilG_18776, TanjilG_12783, TanjilG_31035, TanjilG_24287, TanjilG_16109, TanjilG_10095, TanjilG_11287, TanjilG_32461, TanjilG_31252, TanjilG_04617, TanjilG_11119, TanjilG_28402, TanjilG_06238, TanjilG_08285, TanjilG_21630, TanjilG_21627, TanjilG_01462, TanjilG_12549, TanjilG_07347, TanjilG_17145, TanjilG_27524, TanjilG_10358, TanjilG_03913, TanjilG_32599, TanjilG_08638, TanjilG_20114, TanjilG_20116, TanjilG_03252, TanjilG_01296, TanjilG_28321, TanjilG_07999, TanjilG_09324, TanjilG_13359, TanjilG_10627 -> Mostly uncharacterized, incl. Plant protein of unknown function, and Protein of unknown function (DUF1666)
TanjilG_24288, TanjilG_16256, TanjilG_24057, TanjilG_30984, TanjilG_14307, TanjilG_10115, TanjilG_18776, TanjilG_12783, TanjilG_31035, TanjilG_16109, TanjilG_10095, TanjilG_32461, TanjilG_31252, TanjilG_04617, TanjilG_11119, TanjilG_01462, TanjilG_12549, TanjilG_07347, TanjilG_17145, TanjilG_27524, TanjilG_32599, TanjilG_08638, TanjilG_20114, TanjilG_20116, TanjilG_03252, TanjilG_01296, TanjilG_10627 -> Mostly uncharacterized, incl. Protein of unknown function (DUF1666), and Domain of unknown function DUF4408
TanjilG_16256, TanjilG_24057, TanjilG_14307, TanjilG_10115, TanjilG_18776, TanjilG_12783, TanjilG_31035, TanjilG_16109, TanjilG_32461, TanjilG_31252, TanjilG_04617, TanjilG_11119, TanjilG_12549, TanjilG_07347, TanjilG_17145, TanjilG_32599, TanjilG_08638, TanjilG_20116, TanjilG_03252 -> Mixed, incl. Protein of unknown function (DUF1666), and Domain of unknown function DUF4408
TanjilG_16256, TanjilG_14307, TanjilG_10115, TanjilG_12783, TanjilG_32461, TanjilG_04617, TanjilG_11119, TanjilG_12549, TanjilG_17145, TanjilG_32599, TanjilG_08638, TanjilG_20116, TanjilG_03252 -> Mixed, incl. Plant protein of unknown function, and Protein of unknown function (DUF1666)
TanjilG_14307, TanjilG_10115, TanjilG_11119, TanjilG_12549, TanjilG_32599, TanjilG_08638 -> Mixed, incl. Protein of unknown function (DUF1666), and Protein of unknown function, DUF573
TanjilG_16256, TanjilG_12783, TanjilG_32461, TanjilG_04617, TanjilG_17145, TanjilG_20116 -> Mixed, incl. Domain of unknown function DUF4408, and Domain in FBox and BRCT domain containing plant proteins
TanjilG_24057, TanjilG_18776, TanjilG_31035, TanjilG_16109, TanjilG_31252, TanjilG_07347 -> Mixed, incl. Protein of unknown function (DUF1666), and Domain of unknown function DUF4408
TanjilG_24288, TanjilG_01462, TanjilG_27524, TanjilG_01296, TanjilG_10627 -> Mixed, incl. WH2 domain, and FBD domain
TanjilG_03812, TanjilG_09893, TanjilG_28402, TanjilG_06238, TanjilG_08285, TanjilG_21630, TanjilG_21627, TanjilG_10358, TanjilG_03913, TanjilG_28321, TanjilG_13359 -> Mixed, incl. Plant protein of unknown function, and Protein JASON
TanjilG_03812, TanjilG_09893, TanjilG_06238, TanjilG_21627, TanjilG_10358, TanjilG_03913 -> Mixed, incl. Protein JASON, and Protein TRM32-like
TanjilG_28402, TanjilG_08285, TanjilG_21630, TanjilG_28321, TanjilG_13359 -> Mixed, incl. Plant protein of unknown function, and Sterile alpha motif/pointed domain superfamily
TanjilG_14300, TanjilG_18215, TanjilG_24239, TanjilG_11471, TanjilG_22284, TanjilG_07822, TanjilG_16318, TanjilG_11426, TanjilG_28898, TanjilG_24955, TanjilG_12650, TanjilG_27491, TanjilG_29522, TanjilG_30104, TanjilG_24603, TanjilG_15453, TanjilG_29020 -> Mixed, incl. FCS-Like Zinc finger 10/11, and The fantastic four family
TanjilG_14300, TanjilG_18215, TanjilG_24239, TanjilG_11471, TanjilG_22284, TanjilG_07822, TanjilG_11426, TanjilG_12650, TanjilG_30104, TanjilG_15453 -> Mixed, incl. FCS-Like Zinc finger 10/11, and Protein of unknown function (DUF1666)
TanjilG_14300, TanjilG_18215, TanjilG_11471, TanjilG_22284, TanjilG_11426 -> Mixed, incl. Protein of unknown function (DUF1666), and Wall-associated receptor kinase C-terminal
TanjilG_24239, TanjilG_07822, TanjilG_12650, TanjilG_30104, TanjilG_15453 -> Mixed, incl. FCS-Like Zinc finger 10/11, and Protein of unknown function DUF688
TanjilG_06282, TanjilG_17596, TanjilG_29310, TanjilG_06975, TanjilG_26500, TanjilG_08623, TanjilG_23584, TanjilG_23524, TanjilG_28596, TanjilG_17786 -> Mixed, incl. IQ calmodulin-binding motif, and Fasciclin-like arabinogalactan protein, group A
TanjilG_29310, TanjilG_06975, TanjilG_26500, TanjilG_23524, TanjilG_17786 -> Mixed, incl. VQ motif-containing protein 15/22, and Fasciclin-like arabinogalactan protein, group A
TanjilG_19233, TanjilG_06125, TanjilG_30998, TanjilG_16488, TanjilG_15725, TanjilG_14547, TanjilG_27048, TanjilG_07352, TanjilG_32348, TanjilG_26312, TanjilG_21398 -> Mostly uncharacterized, incl. Protein POLAR-like, and Fasciclin domain
TanjilG_19233, TanjilG_06125, TanjilG_30998, TanjilG_16488, TanjilG_27048 -> Mixed, incl. Aleurone grain, and Domain of unknown function DUF4408
TanjilG_26760, TanjilG_26668, TanjilG_11475, TanjilG_06699, TanjilG_05411, TanjilG_06968, TanjilG_31236, TanjilG_16294, TanjilG_11637, TanjilG_16144, TanjilG_21936, TanjilG_21434, TanjilG_02570, TanjilG_26214, TanjilG_26432, TanjilG_30139, TanjilG_03999 -> Spliceosomal tri-snRNP complex, and PROCN domain
